Coenzyme metabolism > tetrapyrrol biosynthesis > protoporphyrin IX formation > protoporphyrinogen IX oxidase
Cyanidioschyzon merolae, MapMan bin assignment (Mercator4 X4, Ensembl Plants 39)

Identifier: 7.12.4.3
Parent bin: Coenzyme metabolism > tetrapyrrol biosynthesis > protoporphyrin IX formation

Genes assigned to this bin (1):
- CYME_CMB025C (protoporphyrinogen IX oxidase)
